# Protein modification > cysteine disulfide formation > endoplasmic reticulum > protein disulfide isomerase (PDI-A)

Organism: Lonicera japonica
Source: MapMan bin assignment (PLAZA 5.0)

Genes assigned to this bin (2):
- Lj1A784T46
- Lj9C217G8

Identifier: 18.12.1.5
Parent bin: Protein modification > cysteine disulfide formation > endoplasmic reticulum
